MapMan bin: Photosynthesis > photophosphorylation > linear electron flow > ferredoxin electron carrier activities > NADP-reduction-targeted ferredoxin (Fd)
Species: Triticum dicoccoides
Database: MapMan bin assignment (PLAZA 5.0)
Identifier: 1.1.5.1.1
Parent bin: Photosynthesis > photophosphorylation > linear electron flow > ferredoxin electron carrier activities

Genes assigned to this bin (12):
TRIDC7AG045600, LOC119311644, LOC119312696, LOC119345769, LOC119281770, LOC119337924, TRIDC1AG041070, LOC119287544, TRIDC7BG037520, LOC119272352, LOC119355085, TRIDC7AG045610
